One subsystem of EMBL GEMs Halomonas ilicicola DSM 19980, a genome-scale metabolic model of Halomonas ilicicola DSM 19980: 3 reactions and 6 genes.
The model file names no subsystems; reactions are grouped by the subsystem or pathway that their identifiers have in BiGG, VMH, KEGG or MetaCyc, so a group may be only a fragment of its pathway.

reaction | equation | compartment | EC | gene rule | PMID
Formate Dehydrogenase (ferrocytochrome c6) (periplasm) | Formate [cytosol] + 2 Ferricytochrome c6 [periplasm] → CO2 [cytosol] + H+ [cytosol] + 2 Ferrocytochrome c6 [periplasm] | several | - | WP_072823090.1 | -
Glycolate oxidase | Glycolate + O2 → Glyoxylate + Hydrogen peroxide | cytosol | 1.1.3.15 | WP_072818382.1 and WP_072818384.1 and WP_072818386.1 | -
Glyoxylate oxidase | Glyoxylate + H2O + Nicotinamide adenine dinucleotide → 2 H+ + Nicotinamide adenine dinucleotide - reduced + Oxalate | cytosol | - | WP_072824988.1 or WP_084671771.1 | -

Subsystem: Glyoxylate and dicarboxylate metabolism